A pathway in Bos taurus.

Steps of the pathway (the order is not curated; it follows the arrows of the diagram):
1. FGF18 -> FGFR3
2. FGF18 -> VEGFA
3. FGFR3 -> STAT1
4. STAT1 -> Hypertrophy
5. STAT1 -| Proliferation
6. Hypertrophy -| COL2A1
7. Hypertrophy -> IHH (dashed line)
8. Hypertrophy -> COL10A1
9. COL2A1 -> Hypertrophy
10. COL2A1 -> MMP13
11. COL2A1 -> DDR2
12. COL2A1 -> degradation (with (MMP13, MMP9))
13. IHH -> Proliferation
14. IHH <-> BMPs
15. IHH -> Osteoblastic differentiation
16. IHH -> PTCH1
17. IHH -> TGFB2
18. BMPs -| FGF2
19. FGF2 -| Proliferation
20. FGF2 -| IHH
21. FGF2 -| PTH1R
22. PTH1R -| Hypertrophy
23. PTH1R -> Proliferation
24. PTCH1 -| GLI3
25. PTCH1 -> TGFB2
26. GLI3 -> Hypertrophy (dashed line)
27. GLI3 -| Proliferation
28. GLI3 -| PTHLH (dashed line)
29. PTHLH -> SOX9
30. PTHLH -> PTH1R
31. PTHLH -> NKX3-2
32. SOX9 -| Hypertrophy
33. SOX9 -> Proliferation
34. SOX9 -> COL2A1
35. SOX9 -| RUNX2
36. SOX9 -> SOX6
37. SOX9 -> SOX5
38. RUNX2 -> Hypertrophy
39. RUNX2 -> IHH
40. RUNX2 -> COL10A1
41. COL10A1 -> DDR2
42. SOX6 -| Full differentiation
43. SOX5 -| Full differentiation
44. NKX3-2 -| RUNX2
45. TGFB2 -> PTHLH
46. TGFB2 -| SCIN
47. SCIN -> Hypertrophy
48. VEGFA -> Vascular invasion
49. GH1 -> GHR
50. GHR -> IGF1
51. IGF1 -> IGF1R
52. IGF1R -> Hypertrophy (dashed line)
53. IGF1R -> Proliferation
54. FRZB -| WNT signaling canonical / non-canonical
55. WNT signaling canonical / non-canonical is linked to Hypertrophy
56. WNT signaling canonical / non-canonical is linked to Proliferation
57. THRA -> IGF1
58. THRA -> IGF1R
59. THRA -> AKT1
60. THRA -> STAT5
61. TNAP -> Mineralization
62. TNAP -> Hypertrophy
63. RUNX2 -> VEGFA
64. Carminerin (LOC617402) -| ENPP1
65. Carminerin (LOC617402) -> Dying
66. Carminerin (LOC617402) -> Hypertrophy
67. ENPP1 -| Mineralization
68. BMP6 is linked to Hypertrophy (Direction of effect unclear)
69. BMP6 -> Proliferation (dashed line)
70. IGF2 -> IGF1R
71. KIF3A -| Hypertrophy
72. IFT88 -> Hypertrophy
73. Triiodothyronine -> THRA
74. Triiodothyronine -> Dying
75. THRA -> FGFR3
76. THRA -> Hypertrophy
77. Thyroid hormone -> THRA
78. BMP7 -> Proliferation
79. ACAN -> degradation (with (MMP13, MMP9), (ADAMTS5, ADAMTS1, ADAMTS4))
80. Gs -> cAMP
81. cAMP -> PRKACA
82. PRKACA -> SOX9
83. Integrins is linked to COL2A1
84. Integrins is linked to COL10A1
85. PTH -> PTH1R
86. PTH -| RUNX2
87. Thyroid hormone -| PTH1R
88. CHST11 -> TGFB1 (dashed line)
89. TGFB1 -> Dying
90. TGFB1 -| Hypertrophy
91. TGFB1 -> PTHLH
92. MEF2C -> COL10A1
93. MEF2C -> RUNX2
94. Oxygen -> RUNX2
95. Oxygen -> HDAC4
96. HDAC4 -| RUNX2
97. (RUNX3, RUNX2) -> Full differentiation

Also drawn, without a connecting line: (SPP1, BMPR1A, FGFR1, CALM1, TIMP3); (HMGCS1, MGP); (ALPL, SLC38A2, TGFB1, CAB39, PTCH1, SERPINH1, CDKN1C); CTSV; PLAT; PLAU

Gene products (62): ALPL, SPP1, FGFR3, MMP13, ACAN, BMPR1A, IHH, FGFR1, IGF2, BMP6, IGF1, SLC38A2, TGFB1, CAB39, MEF2C, COL2A1, ADAMTS5, RUNX3, PTH, FGF18, CALM1, SCIN, RUNX2, FGF2, SOX6, PTCH1, ENPP1, PRKACA, KIF3A, CHST11, CTSV, TGFB2, AKT1, GH1, GLI3, HMGCS1, VEGFA, MMP9, SERPINH1, BMP7, CDKN1C, SOX9, THRA, STAT1, ADAMTS1, GHR, PLAU, MGP, COL10A1, ADAMTS4, IGF1R, IFT88, DDR2, NKX3-2, LOC617402, FRZB, PLAT, HDAC4, PTHLH, PTH1R, SOX5, TIMP3

Small molecules: Oxygen, Triiodothyronine, Thyroid hormone, cAMP

This is the pathway: Endochondral ossification
Bos taurus pathway, WikiPathways WP474
This pathway was inferred from Homo sapiens pathway WP474.gpml (WP474_r142072) with a 95.0% conversion rate.
Classified as: non-terminally differentiated osteoblast; regulatory pathway; osteoblast; obsolete osteochondroclast; chondrocyte; osteoclast

Endochondral ossification is the process by which the embryonic cartilaginous model of most bones contributes to longitudinal growth and is gradually replaced by bone. During endochondral ossification, chondrocytes proliferate, undergo hypertrophy and die; the cartilage extracellular matrix they construct is then invaded by blood vessels, osteoclasts, bone marrow cells and osteoblasts, the last of which deposit bone on remnants of cartilage matrix. The sequential changes in chondrocyte behaviour are tightly regulated by both systemic factors and locally secreted factors, which act on receptors to effect intracellular signalling and activation of chondrocyte-selective transcription factors. Systemic factors that regulate the behaviour of chondrocytes in growth cartilage include growth hormone and thyroid hormone, and the local secreted factors include Indian hedgehog, parathyroid hormone-related peptide, fibroblast growth factors and components of the cartilage extracellular matrix. Transcription factors that play critical roles in regulation of chondrocyte gene expression under the control of these extracellular factors include Runx2, Sox9 and MEF2C. The invasion of cartilage matrix by the ossification front is dependent on its resorption by members of the matrix metalloproteinase family, as well as the presence of blood vessels and bone-resorbing osteoclast (Mackie et al.)

Thyroid hormone and especially triiodothyronine induce morphological hypertrophy of chondrocytes, through binding to thyroid hormone receptors. Further, triiodothyronine increases the total collagen production in chondrocytes, as also terminal differentiation, but triiodothyronine also induces cell death through non-apoptotic modes of physiological death. Triiodothyronine acts by altering intracellular gene expression after receptor binding, and is crucial for growth, as receptor deficiencies lead to dwarfism and growth retardation. Thyroid hormone inhibits the PTHR1 gene, which encodes for a g-protein coupled receptor for parathyroid hormone (PTH) and PTH-like hormones. PTH receptors activate adenylyl cyclase and a phosphatidylinositol-calcium second messenger system. They control the levels of calcium in the blood and thus, ossification as they inhibit hypertrophy upon activation (Mackie, Randau, rarediseases.org).
Oxygen acts upon RUNX2 and HDAC4 in the ossification process. HDAC4 is a class II histone deacetylase/acuc/apha family gene, and if tethered to a promoter, it represses transcription (ncbigene:9759). Via this mechanism, HDAC4 represses RUNX2 in the ossification process. RUNX2 is a member of the RUNX family of transcription factors, encoding a nuclear protein with an RUND DNA-binding domain. It induces osteoblastic differentiation and skeletal morphogenesis, as it acts upon the DNA and regulatory factors (ncbigene:860. Thus, RUNX2 acts directly upon chondrocytical hypertrophy. 
Cyclic adenosine monophosphate (cAMP) act upon protein kinase A (PKA), which phosphorylates proteins if activated. In this case it leads to the inhibition of Sox9 (doi:10.1038/nm.3314). Sox9 induces cell proliferation and inhibits hypertrophy and is regulating the transcription of the anti-müllerian hormone.

Proteins on this pathway have targeted assays available via the CPTAC Assay Portal

Diagram labels: Cartilage; Chondrocyte proliferation; Chondrocyte (pre)hypertrophy; Chondrocyte death; Removal of extracellular matrix and invasion by bone cells; Bone; Removal of cartilage matrix; Cathepsins and calpains
Notes on components:
- SCIN: PMID: 17097081
- CTSV: Taken as homologue to mouse Cathepsin L (Ctsl)
- Carminerin (LOC617402): Taken as human homologue of mouse Cst10
- Carminerin (LOC617402): PMID: 13679380
References:
- Randau TM et al. (2013) The effect of dexamethasone and triiodothyronine on terminal differentiation of primary bovine chondrocytes and chondrogenically differentiated mesenchymal stem cells. PLoS One. PMID 23977373
- Mackie EJ et al. (2008) Endochondral ossification: how cartilage is converted into bone in the developing skeleton. Int J Biochem Cell Biol. PMID 17659995
- Belluoccio D et al. (2008) A microarray approach for comparative expression profiling of the discrete maturation zones of mouse growth plate cartilage. Biochim Biophys Acta. PMID 18374667